Organism: Chroicocephalus maculipennis. Proteins placed by automatic annotation (unreviewed entries).

Sub-pathway: (R)-noradrenaline from dopamine
Step 1 of 1: dopamine beta-monooxygenase (EC 1.14.17.1). Genes: Dbh (CHRMAC_R13497, A0A7K5N436)
  dopamine + 2 L-ascorbate + O2 = (R)-noradrenaline + 2 monodehydro-L-ascorbate radical + H2O [RHEA:19117]

Pathway: (R)-noradrenaline biosynthesis (catecholamine biosynthesis) in Chroicocephalus maculipennis.
